One subsystem of phaeogem Hapterophycus canaliculatus MALE, a genome-scale metabolic model of Hapterophycus canaliculatus: 4 reactions and 8 genes.

1. arsenate reductase (glutaredoxin)
   arsenate + glutathione + a reduced glutaredoxin + 2 H+ → arsenous acid + a [glutaredoxin]-glutathione disulfide + H2O  (cytosol)
   Genes: (H_canaliculatus_M_contigs2718_1_1) or (H_canaliculatus_M_contigs31323_1_1) or (H_canaliculatus_M_contigs7051_1_1)

2. RXN-21019
   arsenous acid + 3 glutathione → arsenic triglutathione + 3 H2O  (cytosol)

3. RXN-22320
   ATP [cytosol] + arsenic triglutathione [cytosol] + H2O [cytosol] → ADP [cytosol] + arsenic triglutathione [extracellular] + phosphate [cytosol] + H+ [cytosol]
   Genes: (H_canaliculatus_M_contigs24631_3_2) or (H_canaliculatus_M_contigs6351_1_1 and H_canaliculatus_M_contigs59561_1_1 and H_canaliculatus_M_contigs26458_1_1) or (H_canaliculatus_M_contigs50676_1_1)

4. RXN-22315
   arsenous acid ⇌ arsenite + H+  (cytosol)

Subsystem: arsenic detoxification (yeast)